# RNA biosynthesis > transcriptional regulation > bZIP  transcription factor superfamily > transcription factor (DOG)

Organism: Actinidia chinensis
Source: MapMan bin assignment (PLAZA 5.0)

Genes assigned to this bin (6):
Actinidia12582, Actinidia16788, Actinidia16789, Actinidia18801, Actinidia20054, Actinidia29091

Identifier: 15.5.4.2
Parent bin: RNA biosynthesis > transcriptional regulation > bZIP  transcription factor superfamily
